Bacterial chemotaxis - Nitrospira sp. KM1
KEGG pathway nif02030
Organism: Nitrospira sp. KM1 (Prokaryotes > Bacteria > Nitrospirota > Nitrospira)
Derived from the reference map by orthology, which does not show that the pathway is active here.
Only part of this genome's gene assignments is listed here.
Class: Cellular Processes > Cell motility

[Interactions and regulation (reference wiring, genes placed by orthology)]
- W02_18990 [cheA] activates cheY and cheB group (cheB, cheB64H-2, W02_31680 [cheB], W02_31700 [cheBR]) by phosphorylation.
- cheY acts indirectly on the complex of fliN + fliM + fliG.
- The complex of fliN + fliM + fliG acts indirectly on the complex of motA + motB.
- fliN inhibits cheY by dephosphorylation.

[Genes]
- cheR (W02_18960): Chemotaxis protein methyltransferase CheR [K00575; EC 2.1.1.80]
- cheR (W02_31970): chemotaxis protein CheR [K00575; EC 2.1.1.80]
- fliG (W02_19570): flagellar motor switch protein FliG [K02410]
- fliM (W02_19480): flagellar motor switch protein FliM [K02416]
- fliN (W02_19470): flagellar motor switch protein FliN [K02417]
- motA (W02_19030): chemotaxis protein MotA [K02556]
- motB (W02_18930): chemotaxis protein MotB [K02557]
- W02_18990: chemotaxis protein CheA [K03407; EC 2.7.13.3]
- cheW (W02_18980): purine-binding chemotaxis protein CheW [K03408]
- cheD1 (W02_18950): putative chemoreceptor glutamine deamidase CheD 1 [K03411; EC 3.5.1.44]
- cheB (W02_18940): Chemotaxis methylesterase CheB [K03412; EC 3.1.1.61, 3.5.1.44]
- cheB64H-2 (W02_31190): chemotaxis protein CheB [K03412; EC 3.1.1.61, 3.5.1.44]
- W02_31680: hypothetical protein [K03412; EC 3.1.1.61, 3.5.1.44]
- cheB (W02_31960): chemotaxis protein CheB [K03412; EC 3.1.1.61, 3.5.1.44]
- cheY (W02_19000): two-component system, chemotaxis family, chemotaxis protein CheY [K03413]
- cheY (W02_19050): two-component system, chemotaxis family, chemotaxis protein CheY [K03413]
- W02_31700: MCP methyltransferase/methylesterase, CheR/CheB with PAS/PAC sensor [K13924; EC 2.1.1.80, 3.1.1.61]
